Pathway: adenosine monophosphate deaminase deficiency pathway
Species: Mus musculus
Database: Rat Genome Database Pathway Ontology annotations
Description: A rare recessive metabolic disorder arising from alteration in the purine metabolic pathway.
Identifier: PW:0001779
Parent terms: is a inborn error of purine-pyrimidine metabolism pathway
Evidence codes: ISO sequence orthology

Genes annotated directly: ISO from SMPDB (37):
Adss2, Pde4d, Guk1, Adsl, Paics, Entpd8, Itpa, Ampd1, Adcy10, Ak1, Gmps, Pfas, Pde10a, Gucy1b1, Nt5c2, Gda, Hprt1, Xdh, Ada, Ppat, Nudt5, Rrm2, Atad1, Pnp2, Dguok,
Prps1l1, Atic, Gart, Nme6, Txn1, Gmpr, Entpd5, Nudt2, Impdh1, Rrm1, Aprt, Gucy1a2
